Inositol phosphate metabolism - Thermodesulfovibrio obliviosus
KEGG pathway tob00562
Organism: Thermodesulfovibrio obliviosus (Prokaryotes > Bacteria > Nitrospirota > Thermodesulfovibrio)
Projected from a reference pathway through KEGG orthologs, so not all of it need apply to this organism.
Only part of this genome's gene assignments is listed here.
Class: Metabolism > Carbohydrate metabolism

Reactions:
- Glycerone phosphate => D-Glyceraldehyde 3-phosphate. D-Glyceraldehyde 3-phosphate <=> Glycerone phosphate (R01015, EC 5.3.1.1). Catalysed by triosephosphate isomerase (TIM): tpiA (V4D31_05020).
